MapMan bin: Cell wall organisation > cellulose > cellulose synthase complex (CSC) > microtubule-dependent CSC insertion > regulatory protein (CSI)
Species: Calamus simplicifolius
Database: MapMan bin assignment (PLAZA 5.0)
Identifier: 21.1.1.4.2
Parent bin: Cell wall organisation > cellulose > cellulose synthase complex (CSC) > microtubule-dependent CSC insertion

Genes assigned to this bin (5):
CALSI_Maker00002258, CALSI_Maker00007890, CALSI_Maker00011399, CALSI_Maker00022500, CALSI_Maker00044145
